One subsystem of SRR22360832_bin.23 (ParkinsonLab/Chicken_microbiome), a genome-scale metabolic model of Candidatus Scatosoma pullistercoris: 21 reactions and 3 genes.

- ATP + D-fructose-6-phosphate => H+ + ADP + D-fructose-1,6-bisphosphate in the cytosol. ATP:D-fructose-6-phosphate 1-phosphotransferase (EC 2.7.1.11), encoded by k141_217473_261_1322. KEGG R00756; MetaNetX MNXR106666.
- D-fructose-1,6-bisphosphate <=> Glycerone-phosphate + Glyceraldehyde3-phosphate in the cytosol. D-fructose-1,6-bisphosphate D-glyceraldehyde-3-phosphate-lyase (glycerone-phosphate-forming) (EC 4.1.2.13, 4.1.2.7), encoded by k141_59116_3501_4433. KEGG R01068; MetaNetX MNXR99459.
- Glyceraldehyde3-phosphate <=> Glycerone-phosphate in the cytosol. D-glyceraldehyde-3-phosphate aldose-ketose-isomerase (EC 5.3.1.1), encoded by k141_142781_1928_1191. KEGG R01015; MetaNetX MNXR104918.
- Sedoheptulose 1,7-bisphosphate <=> Glycerone-phosphate + D-Erythrose4-phosphate in the cytosol. Sedoheptulose 1,7-bisphosphate D-glyceraldehyde-3-phosphate-lyase (EC 4.1.2.13, 4.1.2.7), encoded by k141_59116_3501_4433. KEGG R01829; MetaNetX MNXR99461.
- D-fructose-1-phosphate <=> Glycerone-phosphate + D-Glyceraldehyde in the cytosol. D-Fructose 1-phosphate D-glyceraldehyde-3-phosphate-lyase (EC 4.1.2.13, 4.1.2.7), encoded by k141_59116_3501_4433. KEGG R02568; MetaNetX MNXR99460.
- 1,6-di-O-phosphonato-beta-D-fructofuranose <=> Glycerone-phosphate + Glyceraldehyde3-phosphate in the cytosol. beta-D-fructose-1,6-bisphosphate D-glyceraldehyde-3-phosphate-lyase (glycerone-phosphate-forming) (EC 4.1.2.13, 4.1.2.7), encoded by k141_59116_3501_4433.
- D-fructose-6-phosphate + CTP => H+ + CDP + D-fructose-1,6-bisphosphate in the cytosol. CTP:D-fructose-6-phosphate 1-phosphotransferase (EC 2.7.1.11), encoded by k141_217473_261_1322. KEGG R00767; MetaNetX MNXR106674.
- UTP + D-fructose-6-phosphate => H+ + UDP + D-fructose-1,6-bisphosphate in the cytosol. UTP:D-fructose-6-phosphate 1-phosphotransferase (EC 2.7.1.11), encoded by k141_217473_261_1322. KEGG R00769; MetaNetX MNXR106676.
- ITP + D-fructose-6-phosphate => H+ + D-fructose-1,6-bisphosphate + IDP in the cytosol. ITP:D-fructose-6-phosphate 1-phosphotransferase (EC 2.7.1.11), encoded by k141_217473_261_1322. KEGG R00770; MetaNetX MNXR106677.
- ATP + Sedoheptulose7-phosphate => H+ + ADP + Sedoheptulose 1,7-bisphosphate in the cytosol. ATP:Sedoheptulose 7-phosphate 1-phosphotransferase (EC 2.7.1.11), encoded by k141_217473_261_1322. KEGG R01843; MetaNetX MNXR102510.
- CTP + Sedoheptulose7-phosphate => H+ + CDP + Sedoheptulose 1,7-bisphosphate in the cytosol. CTP:Sedoheptulose 7-phosphate 1-phosphotransferase (EC 2.7.1.11), encoded by k141_217473_261_1322.
- UTP + Sedoheptulose7-phosphate => H+ + UDP + Sedoheptulose 1,7-bisphosphate in the cytosol. UTP:Sedoheptulose 7-phosphate 1-phosphotransferase (EC 2.7.1.11), encoded by k141_217473_261_1322.
- ITP + Sedoheptulose7-phosphate => H+ + IDP + Sedoheptulose 1,7-bisphosphate in the cytosol. ITP:Sedoheptulose 7-phosphate 1-phosphotransferase (EC 2.7.1.11), encoded by k141_217473_261_1322.
- ATP + D-Tagatose 6-phosphate => H+ + ADP + D-Tagatose 1,6-biphosphate in the cytosol. ATP:D-tagatose-6-phosphate 1-phosphotransferase (EC 2.7.1.11), encoded by k141_217473_261_1322. KEGG R03236; MetaNetX MNXR102509.
- CTP + D-Tagatose 6-phosphate => H+ + CDP + D-Tagatose 1,6-biphosphate in the cytosol. CTP:D-Tagatose 6-phosphate 1-phosphotransferase (EC 2.7.1.11), encoded by k141_217473_261_1322. KEGG R03237; MetaNetX MNXR108039.
- UTP + D-Tagatose 6-phosphate => H+ + UDP + D-Tagatose 1,6-biphosphate in the cytosol. UTP:D-Tagatose 6-phosphate 1-phosphotransferase (EC 2.7.1.11), encoded by k141_217473_261_1322. KEGG R03238; MetaNetX MNXR108040.
- ITP + D-Tagatose 6-phosphate => H+ + IDP + D-Tagatose 1,6-biphosphate in the cytosol. ITP:D-Tagatose 6-phosphate 1-phosphotransferase (EC 2.7.1.11), encoded by k141_217473_261_1322. KEGG R03239; MetaNetX MNXR108041.
- CTP + 6-O-phosphonato-beta-D-fructofuranose => H+ + CDP + 1,6-di-O-phosphonato-beta-D-fructofuranose in the cytosol. CTP:D-fructose-6-phosphate 1-phosphotransferase (EC 2.7.1.11), encoded by k141_217473_261_1322.
- UTP + 6-O-phosphonato-beta-D-fructofuranose => H+ + UDP + 1,6-di-O-phosphonato-beta-D-fructofuranose in the cytosol. UTP:D-fructose-6-phosphate 1-phosphotransferase (EC 2.7.1.11), encoded by k141_217473_261_1322.
- ITP + 6-O-phosphonato-beta-D-fructofuranose => H+ + IDP + 1,6-di-O-phosphonato-beta-D-fructofuranose in the cytosol. ITP:D-fructose-6-phosphate 1-phosphotransferase (EC 2.7.1.11), encoded by k141_217473_261_1322.
- ATP + 6-O-phosphonato-beta-D-fructofuranose => H+ + ADP + 1,6-di-O-phosphonato-beta-D-fructofuranose in the cytosol. ATP:D-fructose-6-phosphate 1-phosphotransferase (EC 2.7.1.11), encoded by k141_217473_261_1322.

Genes: k141_217473_261_1322, k141_142781_1928_1191, k141_59116_3501_4433

Subsystem: glycolysis II (from fructose 6-phosphate)